Organism: Chryseobacterium limigenitum. Proteins placed by automatic annotation (unreviewed entries).

Member: glycine hydroxymethyltransferase (EC 2.1.2.1). Genes: glyA (SAMN05216324_103126, A0A1K2IIJ6)
  (6R)-5,10-methylene-5,6,7,8-tetrahydrofolate + glycine + H2O = (6S)-5,6,7,8-tetrahydrofolate + L-serine [RHEA:15481]
Member: methylenetetrahydrofolate reductase (NADH) (EC 1.5.1.54); methylenetetrahydrofolate reductase [NAD(P)H] (EC 1.5.1.20). Genes: SAMN05216324_102312 (A0A1K2IFZ8)
  (6S)-5-methyl-5,6,7,8-tetrahydrofolate + NAD(+) = (6R)-5,10-methylene-5,6,7,8-tetrahydrofolate + NADH + H(+) [RHEA:19821]
Member: methenyltetrahydrofolate cyclohydrolase (EC 3.5.4.9); methylenetetrahydrofolate dehydrogenase (NADP(+)) (EC 1.5.1.5). Genes: folD (SAMN05216324_10516, A0A1K2IM72)
  (6R)-5,10-methenyltetrahydrofolate + H2O = (6R)-10-formyltetrahydrofolate + H(+) [RHEA:23700]
  (6R)-5,10-methylene-5,6,7,8-tetrahydrofolate + NADP(+) = (6R)-5,10-methenyltetrahydrofolate + NADPH [RHEA:22812]

Pathway: tetrahydrofolate interconversion (one-carbon metabolism) in Chryseobacterium limigenitum.
